MapMan bin: Protein homeostasis > ubiquitin-proteasome system > ubiquitin-fold protein conjugation > ubiquitin conjugation (ubiquitylation) > ubiquitin-ligase E3 activities > RING-domain E3 ligase activities > RING-H2-class ligase activities > ubiquitin protein ligase (BRH)
Species: Zoysia japonica ssp. nagirizaki
Database: MapMan bin assignment (PLAZA 5.0)
Identifier: 19.2.2.1.4.3.3.8
Parent bin: Protein homeostasis > ubiquitin-proteasome system > ubiquitin-fold protein conjugation > ubiquitin conjugation (ubiquitylation) > ubiquitin-ligase E3 activities > RING-domain E3 ligase activities > RING-H2-class ligase activities

Genes assigned to this bin (2):
- Zjn_sc00004.1.g07980.1.am.mk
- Zjn_sc00023.1.g00980.1.sm.mk
